Clusters of the STRING functional association network
Organism: Triticum urartu

Mixed, incl. Protein CHUP1-like, and ABA/WDS induced protein: TRIUR3_33375, TRIUR3_12531, TRIUR3_02674, TRIUR3_32630, T1MYA5_TRIUA
Mixed, incl. Prolyl oligopeptidase, N-terminal beta-propeller domain, and Peptidase family M3: TRIUR3_22105, TRIUR3_12342, TRIUR3_22104, TRIUR3_26738, TRIUR3_15978, TRIUR3_06238, TRIUR3_03872, TRIUR3_16000, TRIUR3_15999, TRIUR3_14273, TRIUR3_35379, TRIUR3_05817, TRIUR3_24225, TRIUR3_01664, TRIUR3_13544, TRIUR3_08422, T1MYG9_TRIUA, T1NNB7_TRIUA, T1NP97_TRIUA, T1NT30_TRIUA, T1NWZ3_TRIUA
Prolyl oligopeptidase, N-terminal beta-propeller domain, and Peptidase family M3: TRIUR3_22105, TRIUR3_12342, TRIUR3_26738, TRIUR3_06238, TRIUR3_16000, TRIUR3_15999, TRIUR3_14273, TRIUR3_35379, TRIUR3_05817, TRIUR3_24225, TRIUR3_13544, TRIUR3_08422, T1NP97_TRIUA, T1NT30_TRIUA, T1NWZ3_TRIUA
Peptidase family M3, and Peptidase S9A, N-terminal domain: TRIUR3_12342, TRIUR3_26738, TRIUR3_06238, TRIUR3_16000, TRIUR3_15999, TRIUR3_14273, TRIUR3_35379, TRIUR3_24225, TRIUR3_08422, T1NT30_TRIUA
Tripeptidyl-peptidase activity, and Peptidase M3A/M3B: TRIUR3_12342, TRIUR3_16000, TRIUR3_15999, TRIUR3_35379, TRIUR3_08422
M42 glutamyl aminopeptidase, and Oligopeptidase activity: TRIUR3_22104, TRIUR3_15978, TRIUR3_03872, TRIUR3_01664, T1MYG9_TRIUA, T1NNB7_TRIUA
Mixed, incl. Incretin synthesis, secretion, and inactivation, and Isochorismatase-like: TRIUR3_11582, TRIUR3_06509, TRIUR3_20600, TRIUR3_21512, TRIUR3_14140, TRIUR3_11583, TRIUR3_33079, TRIUR3_28135, T1LC26_TRIUA, T1LUD3_TRIUA
Mixed, incl. Isochorismatase-like, and Quinolinate metabolic process: TRIUR3_20600, TRIUR3_33079, TRIUR3_28135, T1LC26_TRIUA, T1LUD3_TRIUA
Incretin synthesis, secretion, and inactivation, and Interleukin-1 signaling: TRIUR3_11582, TRIUR3_06509, TRIUR3_21512, TRIUR3_14140, TRIUR3_11583
Mixed, incl. Triose-phosphate Transporter family, and Transmembrane protein 230: TRIUR3_04950, TRIUR3_11565, TRIUR3_03891, TRIUR3_33221, TRIUR3_24957, TRIUR3_12641, TRIUR3_30853, TRIUR3_17314, TRIUR3_22605, TRIUR3_23696, TRIUR3_15244, TRIUR3_13302, TRIUR3_15953, TRIUR3_11468, TRIUR3_11675, TRIUR3_18370, TRIUR3_18539, TRIUR3_32350, T1MWN1_TRIUA
Triose-phosphate Transporter family, and Transmembrane protein 230: TRIUR3_04950, TRIUR3_11565, TRIUR3_03891, TRIUR3_24957, TRIUR3_12641, TRIUR3_30853, TRIUR3_17314, TRIUR3_22605, TRIUR3_15953, TRIUR3_11468, TRIUR3_11675, TRIUR3_18370, T1MWN1_TRIUA
GDP-fucose transmembrane transport, and UDP-glucose transmembrane transporter activity: TRIUR3_03891, TRIUR3_24957, TRIUR3_12641, TRIUR3_22605, TRIUR3_15953, TRIUR3_11675
Mixed, incl. AtDRB-like, first double-stranded RNA binding domain, plant, and LIM-domain binding protein: TRIUR3_11506, TRIUR3_29599, TRIUR3_20057, TRIUR3_08688, T1NF35_TRIUA
Mixed, incl. Lys48-specific deubiquitinase activity, and Protein storage vacuole membrane: TRIUR3_26831, TRIUR3_02727, TRIUR3_29482, TRIUR3_04704, TRIUR3_21228, TRIUR3_00854, TRIUR3_14202, TRIUR3_01851, TRIUR3_14883, TRIUR3_00191, TRIUR3_19600, TRIUR3_24017, TRIUR3_09939, TRIUR3_25399, TRIUR3_19570, TRIUR3_03587, TRIUR3_07878, TRIUR3_19308, TRIUR3_04771, TRIUR3_17897, TRIUR3_01001, TRIUR3_03835, TRIUR3_20769, TRIUR3_03586, TRIUR3_29225, TRIUR3_17459, TRIUR3_21004, TRIUR3_06374, TRIUR3_24140, T1LKJ9_TRIUA, T1LRC6_TRIUA, T1LSF7_TRIUA, T1LYI3_TRIUA, T1MIC3_TRIUA, T1MVR2_TRIUA, T1MXQ2_TRIUA, T1N394_TRIUA, T1NBJ8_TRIUA, T1NKD4_TRIUA, T1NNV7_TRIUA, T1NWN9_TRIUA
Mixed, incl. Lys48-specific deubiquitinase activity, and Protein storage vacuole membrane: TRIUR3_02727, TRIUR3_29482, TRIUR3_04704, TRIUR3_21228, TRIUR3_00854, TRIUR3_14202, TRIUR3_01851, TRIUR3_14883, TRIUR3_00191, TRIUR3_19600, TRIUR3_24017, TRIUR3_25399, TRIUR3_19570, TRIUR3_03587, TRIUR3_07878, TRIUR3_19308, TRIUR3_04771, TRIUR3_17897, TRIUR3_03835, TRIUR3_20769, TRIUR3_03586, TRIUR3_29225, TRIUR3_21004, TRIUR3_06374, T1LKJ9_TRIUA, T1LSF7_TRIUA, T1LYI3_TRIUA, T1MIC3_TRIUA, T1MVR2_TRIUA, T1MXQ2_TRIUA, T1N394_TRIUA, T1NBJ8_TRIUA, T1NKD4_TRIUA, T1NNV7_TRIUA, T1NWN9_TRIUA
Lys48-specific deubiquitinase activity, and Protein storage vacuole membrane: TRIUR3_29482, TRIUR3_04704, TRIUR3_21228, TRIUR3_14202, TRIUR3_01851, TRIUR3_14883, TRIUR3_00191, TRIUR3_19600, TRIUR3_24017, TRIUR3_25399, TRIUR3_19570, TRIUR3_03587, TRIUR3_07878, TRIUR3_04771, TRIUR3_17897, TRIUR3_03835, TRIUR3_03586, TRIUR3_29225, TRIUR3_21004, TRIUR3_06374, T1LKJ9_TRIUA, T1LSF7_TRIUA, T1LYI3_TRIUA, T1MIC3_TRIUA, T1MVR2_TRIUA, T1MXQ2_TRIUA, T1NKD4_TRIUA, T1NNV7_TRIUA, T1NWN9_TRIUA
Lys48-specific deubiquitinase activity, and Protein storage vacuole membrane: TRIUR3_29482, TRIUR3_04704, TRIUR3_14202, TRIUR3_01851, TRIUR3_00191, TRIUR3_19600, TRIUR3_24017, TRIUR3_25399, TRIUR3_19570, TRIUR3_03587, TRIUR3_07878, TRIUR3_17897, TRIUR3_03835, TRIUR3_03586, TRIUR3_21004, TRIUR3_06374, T1LKJ9_TRIUA, T1LSF7_TRIUA, T1LYI3_TRIUA, T1MIC3_TRIUA, T1MVR2_TRIUA, T1MXQ2_TRIUA, T1NKD4_TRIUA, T1NWN9_TRIUA
Peptidase C65 Otubain, and Protein storage vacuole membrane: TRIUR3_29482, TRIUR3_04704, TRIUR3_14202, TRIUR3_00191, TRIUR3_19600, TRIUR3_24017, TRIUR3_25399, TRIUR3_19570, TRIUR3_07878, TRIUR3_03586, TRIUR3_06374, T1LKJ9_TRIUA, T1LSF7_TRIUA, T1LYI3_TRIUA, T1MVR2_TRIUA, T1MXQ2_TRIUA, T1NKD4_TRIUA, T1NWN9_TRIUA
Peptidase C65 Otubain, and Protein storage vacuole membrane: TRIUR3_29482, TRIUR3_14202, TRIUR3_19600, TRIUR3_25399, TRIUR3_19570, TRIUR3_07878, TRIUR3_03586, TRIUR3_06374, T1LKJ9_TRIUA, T1LSF7_TRIUA, T1LYI3_TRIUA, T1MXQ2_TRIUA
Peptidase C65, otubain, subdomain 1, and Protein storage vacuole membrane: TRIUR3_14202, TRIUR3_19600, TRIUR3_19570, TRIUR3_07878, TRIUR3_06374, T1MXQ2_TRIUA
Mixed, incl. RING domain-containing protein NIP1/2-like, and E3 ubiquitin-protein ligase MBR1/2-like: TRIUR3_02727, TRIUR3_00854, TRIUR3_19308, TRIUR3_20769, T1N394_TRIUA, T1NBJ8_TRIUA
Mixed, incl. Peptidase S8/S53 domain, and Signaling by ALK: TRIUR3_16966, TRIUR3_16895, TRIUR3_08938, TRIUR3_10398, TRIUR3_14918, TRIUR3_01154, TRIUR3_12196, TRIUR3_34636, TRIUR3_06200, TRIUR3_06197, TRIUR3_12860, TRIUR3_07523, TRIUR3_24967, TRIUR3_20018, TRIUR3_23718, TRIUR3_13114, TRIUR3_19049, TRIUR3_30373, TRIUR3_04985, TRIUR3_06594, TRIUR3_33354, TRIUR3_27881, TRIUR3_01152, TRIUR3_05379, TRIUR3_05698, TRIUR3_04866, TRIUR3_26524, TRIUR3_34655, T1L9P8_TRIUA, T1M3K5_TRIUA, T1MLD5_TRIUA, T1NIS3_TRIUA, T1NNA1_TRIUA, T1NP76_TRIUA
Mixed, incl. Peptidase S8/S53 domain, and Signaling by ALK: TRIUR3_16966, TRIUR3_16895, TRIUR3_08938, TRIUR3_10398, TRIUR3_14918, TRIUR3_01154, TRIUR3_12196, TRIUR3_34636, TRIUR3_06200, TRIUR3_06197, TRIUR3_12860, TRIUR3_07523, TRIUR3_24967, TRIUR3_20018, TRIUR3_23718, TRIUR3_13114, TRIUR3_19049, TRIUR3_30373, TRIUR3_04985, TRIUR3_06594, TRIUR3_33354, TRIUR3_01152, TRIUR3_05379, TRIUR3_05698, TRIUR3_04866, TRIUR3_34655, T1L9P8_TRIUA, T1NIS3_TRIUA, T1NNA1_TRIUA
Mixed, incl. Peptidase S8/S53 domain, and Signaling by ALK: TRIUR3_16966, TRIUR3_16895, TRIUR3_08938, TRIUR3_10398, TRIUR3_14918, TRIUR3_01154, TRIUR3_12196, TRIUR3_34636, TRIUR3_06197, TRIUR3_12860, TRIUR3_07523, TRIUR3_24967, TRIUR3_20018, TRIUR3_23718, TRIUR3_13114, TRIUR3_19049, TRIUR3_06594, TRIUR3_33354, TRIUR3_01152, TRIUR3_05698, TRIUR3_04866, T1L9P8_TRIUA, T1NIS3_TRIUA, T1NNA1_TRIUA
Peptidase S8, subtilisin, Ser-active site, and Signaling by ALK: TRIUR3_16966, TRIUR3_16895, TRIUR3_08938, TRIUR3_10398, TRIUR3_14918, TRIUR3_01154, TRIUR3_12196, TRIUR3_34636, TRIUR3_07523, TRIUR3_24967, TRIUR3_20018, TRIUR3_23718, TRIUR3_06594, TRIUR3_33354, TRIUR3_01152, TRIUR3_05698, T1NNA1_TRIUA
Mixed, incl. Signaling by ALK, and Peptidase S8, subtilisin, Asp-active site: TRIUR3_16895, TRIUR3_08938, TRIUR3_14918, TRIUR3_12196, TRIUR3_34636, TRIUR3_24967, TRIUR3_20018, TRIUR3_23718, TRIUR3_06594, TRIUR3_05698, T1NNA1_TRIUA
Signaling by ALK, and Regulation of membrane lipid metabolic process: TRIUR3_16895, TRIUR3_14918, TRIUR3_34636, TRIUR3_20018, TRIUR3_06594, T1NNA1_TRIUA
Mixed, incl. E3 ubiquitin-protein ligase RING1-like, and E3 ubiquitin-protein ligase BIG BROTHER: TRIUR3_06197, TRIUR3_12860, TRIUR3_13114, TRIUR3_19049, TRIUR3_04866, T1L9P8_TRIUA, T1NIS3_TRIUA
Mixed, incl. E3 ubiquitin-protein ligase RING1-like, and Petal development: TRIUR3_19163, TRIUR3_11096, TRIUR3_21729, T1M7C4_TRIUA, T1MT13_TRIUA
Mixed, incl. SecY/SEC61-alpha family, and SecE/Sec61-gamma subunits of protein translocation complex: TRIUR3_25703, TRIUR3_17103, T1LHB3_TRIUA, T1M7D4_TRIUA, T1MK52_TRIUA, T1MK79_TRIUA, T1NN42_TRIUA
Mixed, incl. Protein BREVIS RADIX-like, and miRNA-mediated gene silencing: TRIUR3_03909, TRIUR3_24948, TRIUR3_14513, TRIUR3_23286, T1N166_TRIUA, T1NAP0_TRIUA
Mixed, incl. E3 ubiquitin-protein ligase MBR1/2-like, and Protein of unknown function DUF3755: TRIUR3_25796, TRIUR3_19838, TRIUR3_09531, TRIUR3_03750, TRIUR3_14693, T1MLJ7_TRIUA, T1NW72_TRIUA
Mixed, incl. Wall-associated receptor kinase, and Zinc-ribbon: TRIUR3_30605, TRIUR3_17971, TRIUR3_22306, T1MRM1_TRIUA, T1NK11_TRIUA
Mixed, incl. Acid phosphatase, plant, and IQ domain-containing protein IQM: TRIUR3_31594, TRIUR3_20288, TRIUR3_23842, TRIUR3_09597, TRIUR3_29121, TRIUR3_04191
Mixed, incl. Stimuli-sensing channels, and Methane metabolism: TRIUR3_23259, TRIUR3_13244, TRIUR3_05610, TRIUR3_21475, TRIUR3_19369, TRIUR3_19123, TRIUR3_00232, TRIUR3_33436, TRIUR3_24169, TRIUR3_26240, TRIUR3_23043, TRIUR3_24084, TRIUR3_32193, TRIUR3_33703, TRIUR3_15089, TRIUR3_26995, TRIUR3_21151, TRIUR3_04440, TRIUR3_05893, TRIUR3_03753, TRIUR3_21145, TRIUR3_25231, TRIUR3_14743, TRIUR3_20583, TRIUR3_09041, TRIUR3_10982, TRIUR3_15470, TRIUR3_33075, TRIUR3_15566, TRIUR3_32571, TRIUR3_26114, T1MBV5_TRIUA, T1MI77_TRIUA, T1NPZ0_TRIUA
Stimuli-sensing channels, and Methane metabolism: TRIUR3_13244, TRIUR3_05610, TRIUR3_21475, TRIUR3_19369, TRIUR3_19123, TRIUR3_00232, TRIUR3_33436, TRIUR3_24169, TRIUR3_23043, TRIUR3_33703, TRIUR3_26995, TRIUR3_03753, TRIUR3_21145, TRIUR3_14743, TRIUR3_20583, TRIUR3_09041, TRIUR3_10982, TRIUR3_15470, TRIUR3_33075, TRIUR3_15566, TRIUR3_32571, TRIUR3_26114, T1MBV5_TRIUA, T1MI77_TRIUA, T1NPZ0_TRIUA
Methane metabolism, and Stimuli-sensing channels: TRIUR3_21475, TRIUR3_33703, TRIUR3_14743, TRIUR3_20583, TRIUR3_10982, TRIUR3_15470, TRIUR3_33075, TRIUR3_15566, TRIUR3_26114, T1MBV5_TRIUA
Mixed, incl. Serine/threonine-protein kinase OSR1/WNK, CCT domain, and Basic leucine-zipper C terminal: TRIUR3_33703, TRIUR3_20583, TRIUR3_15470, TRIUR3_15566, TRIUR3_26114
Mixed, incl. TraB/PryY-like, and Malate transmembrane transport: TRIUR3_13244, TRIUR3_19123, TRIUR3_33436, TRIUR3_24169, TRIUR3_26995, TRIUR3_03753, TRIUR3_21145, TRIUR3_09041, TRIUR3_32571, T1MI77_TRIUA
Mixed, incl. TraB/PryY-like, and Tricarboxylic acid transmembrane transport: TRIUR3_13244, TRIUR3_24169, TRIUR3_03753, TRIUR3_09041, T1MI77_TRIUA
